MapMan bin: Photosynthesis > photophosphorylation > photosystem II > assembly > chaperone-like assembly factor (SCO2/CYO1)
Species: Helianthus annuus
Database: MapMan bin assignment (PLAZA 5.0)
Identifier: 1.1.1.3.16
Parent bin: Photosynthesis > photophosphorylation > photosystem II > assembly

Genes assigned to this bin (1):
- HanXRQChr09g0251721
